Phenylalanine metabolism - Pseudothermotoga lettingae
KEGG pathway tle00360
Organism: Pseudothermotoga lettingae (Prokaryotes > Bacteria > Thermotogota > Pseudothermotoga)
The steps and any description are KEGG's general ones. This genome's genes are matched to them by orthology.
Class: Metabolism > Amino acid metabolism

## Reactions
* Phenylpyruvate <=> L-Phenylalanine. L-Phenylalanine + 2-Oxoglutarate <=> Phenylpyruvate + L-Glutamate (R00694, EC 2.6.1.1, 2.6.1.9). Catalysed by aspartate aminotransferase: Tlet_0297, Tlet_0495; histidinol-phosphate aminotransferase: Tlet_1241.
* 2-Phenylacetamide => Phenylacetic acid. 2-Phenylacetamide + H2O <=> Phenylacetic acid + Ammonia (R02540, EC 3.5.1.4). Catalysed by amidase: Tlet_1084.
* L-Phenylalanine => 2-Phenylacetamide. L-Phenylalanine + Oxygen <=> 2-Phenylacetamide + CO2 (R00698, EC 1.11.1.21). Catalysed by catalase-peroxidase: Tlet_1209.

## Compounds on the reference map, across all species
Pyruvate; Acetyl-CoA; Succinate; L-Phenylalanine; L-Tyrosine; Malonyl-CoA; Acetaldehyde; Succinyl-CoA; Fumarate; 4-Hydroxybenzoate; Phenylpyruvate; Benzoate; p-Coumaroyl-CoA; Caffeoyl-CoA; Feruloyl-CoA; trans-Cinnamate; Benzoyl-CoA; Phenylacetyl-CoA; 2-Hydroxy-2,4-pentadienoate; Phenylacetaldehyde; 2-Methylpropanoyl-CoA; 4-Hydroxyphenylacetate; 4-Hydroxy-3-methoxy-benzaldehyde; Salicylate; 4-Coumarate; 3-(2-Hydroxyphenyl)propanoate; Ephedrine; Hippurate; trans-2-Hydroxycinnamate; alpha-Oxo-benzeneacetic acid; 3-Oxoadipyl-CoA; D-Phenylalanine; 2-Phenylacetamide; 2-Hydroxy-3-phenylpropenoate; (+)-(1S,2S)-Pseudoephedrine; N-Acetyl-L-phenylalanine; 4-Hydroxy-2-oxopentanoate; 3-(2,3-Dihydroxyphenyl)propanoate; Phenylacetylglutamine; (R)-2-Methylimino-1-phenylpropan-1-ol; 2-Hydroxy-6-oxonona-2,4-diene-1,9-dioate; Phenethylamine; 3-Hydroxyphenylacetate; Phenylacetylglycine; Phenyllactate; N-Acetyl-D-phenylalanine; Phenylpropanoate; 2-Hydroxyphenylacetate; Phenylethyl alcohol; 2,6-Dihydroxyphenylacetate; Capsaicin; Phenylacetic acid; 4-Hydroxy-3-methoxyphenyl-beta-hydroxypropanoyl-CoA; D-Cathine; Cathinone; 3-(3-Hydroxyphenyl)propanoic acid; cis-3-(Carboxy-ethyl)-3,5-cyclo-hexadiene-1,2-diol; trans-3-Hydroxycinnamate; cis-3-(3-Carboxyethenyl)-3,5-cyclohexadiene-1,2-diol; trans-2,3-Dihydroxycinnamate; 2-Hydroxy-6-ketononatrienedioate; 5-Carboxy-2-pentenoyl-CoA; (3S)-3-Hydroxyadipyl-CoA; Phenylglyoxylyl-CoA; Vanillylamine; (-)-Norephedrine; Pyruvophenone; 8-Methyl-6-nonenoic acid; 3-Oxo-5,6-dehydrosuberyl-CoA; 3-Oxo-5,6-dehydrosuberyl-CoA semialdehyde; 2-Oxepin-2(3H)-ylideneacetyl-CoA; 2-(1,2-Epoxy-1,2-dihydrophenyl)acetyl-CoA
